Organism: Rhodococcus ruber BKS 20-38. Proteins placed by automatic annotation (unreviewed entries).

Member: UDP-glucose--hexose-1-phosphate uridylyltransferase (EC 2.7.7.12). Genes: G352_21566 (M2ZAB3)
  alpha-D-galactose 1-phosphate + UDP-alpha-D-glucose = alpha-D-glucose 1-phosphate + UDP-alpha-D-galactose [RHEA:13989]
Member: UDP-glucose 4-epimerase (EC 5.1.3.2). Genes: G352_07483 (M2YVR4)
  UDP-alpha-D-glucose = UDP-alpha-D-galactose [RHEA:22168]

Pathway: galactose metabolism (carbohydrate metabolism) in Rhodococcus ruber BKS 20-38.
